MapMan bin: Protein modification > phosphorylation > protein aspartate phosphatase superfamily > FCP phosphatase families > subcluster B phosphatase
Species: Brassica rapa
Database: MapMan bin assignment (PLAZA 5.0)
Identifier: 18.4.26.1.1
Parent bin: Protein modification > phosphorylation > protein aspartate phosphatase superfamily > FCP phosphatase families

Genes assigned to this bin (3):
- BraA03t09863Z
- BraA06t27459Z
- BraA10t44654Z
